One subsystem of AGORA2 Roseomonas cervicalis ATCC 49957, a genome-scale metabolic model of Roseomonas cervicalis ATCC 49957, version 2.01: 22 reactions and 16 genes.

- ATP + Cobinamide + H+ <-> Adenosyl cobinamide + triphosphate(5-) in the cytosol. Cobinamide adenyltransferase (EC 2.5.1.17), encoded by HMPREF0731_RS15085. MetaNetX MNXR81868.
- Adenosyl cobinamide + ATP -> Adenosyl cobinamide phosphate + ADP + H+ in the cytosol. Adenosyl cobinamide kinase (EC 2.7.1.156), encoded by HMPREF0731_RS15080. MetaNetX MNXR81559.
- Adenosyl cobinamide phosphate + GTP + H+ -> Adenosine-GDP-cobinamide + Diphosphate in the cytosol. Adenosyl cobinamide phosphate guanyltransferase (EC 2.7.1.156), encoded by HMPREF0731_RS15080. MetaNetX MNXR356.
- Adenosine-GDP-cobinamide + N1-(alpha-D-ribosyl)-5,6-dimethylbenzimidazole -> Adenosylcobalamin + GMP + H+ in the cytosol. Adenosylcobalamin 5-phosphate synthase (EC 3.1.3.73), encoded by HMPREF0731_RS15000. MetaNetX MNXR81563.
- Adenosyl cobinamide + GTP -> Adenosyl cobinamide phosphate + GDP + H+ in the cytosol. Adenosyl cobinamide kinase (GTP) (EC 2.7.1.156), encoded by HMPREF0731_RS15080. MetaNetX MNXR85460.
- ATP + Co2+ + H2O + Hydrogenobyrinate a,c diamide -> ADP + Cob(II)yrinate a,c diamide + 3 H+ + phosphate in the cytosol. cobaltochelatase (EC 6.6.1.2), encoded by HMPREF0731_RS09050 or HMPREF0731_RS09055. MetaNetX MNXR82024.
- 2 Cob(II)yrinate a,c diamide + NADH -> 2 Cob(I)yrinate a,c diamide + H+ + NAD+ in the cytosol. cob(II)yrinic acid a,c-diamide reductase (EC 1.16.8.1), encoded by HMPREF0731_RS19175. MetaNetX MNXR71302.
- ATP + Cob(I)yrinate a,c diamide + H+ -> Adenosyl cobyrinate diamide + triphosphate(5-) in the cytosol. cob(I)yrinic acid a,c-diamide adenosyltransferase (EC 2.5.1.17), encoded by HMPREF0731_RS15085. MetaNetX MNXR82082.
- Adenosyl cobyrinate diamide + 4 ATP + 4 L-glutamine + 4 H2O -> adenosyl-cobyric acid + 4 ADP + 4 L-glutamate + 4 H+ + 4 phosphate in the cytosol. adenosylcobyric acid synthase (glutamine-hydrolysing) (EC 6.3.5.10), encoded by HMPREF0731_RS15090. MetaNetX MNXR81554.
- adenosyl-cobyric acid + 1-Aminopropan-2-ol + ATP -> Adenosyl cobinamide + ADP + H+ + phosphate in the cytosol. adenosylcobinamide-phosphate synthase (EC 6.3.1.10), encoded by HMPREF0731_RS15110. MetaNetX MNXR81553.
- adenosyl-cobyric acid + D-1-Aminopropan-2-ol O-phosphate + ATP -> Adenosyl cobinamide phosphate + ADP + H+ + phosphate in the cytosol. adenosylcobinamide-phosphate synthase (EC 6.3.1.10), encoded by HMPREF0731_RS15110. MetaNetX MNXR469.
- S-Adenosyl-L-methionine + cobalt-precorrin 2 -> S-Adenosyl-L-homocysteine + cobalt-precorrin 3 + H+ in the cytosol. precorrin-2 C20-methyltransferase (EC 2.1.1.130), encoded by HMPREF0731_RS15040. MetaNetX MNXR82029.
- S-Adenosyl-L-methionine + cobalt-precorrin 3 -> S-Adenosyl-L-homocysteine + cobalt-precorrin 4 in the cytosol. precorrin-3B C17-methyltransferase (EC 2.1.1.131), encoded by HMPREF0731_RS15035. MetaNetX MNXR68567.
- S-Adenosyl-L-methionine + cobalt-precorrin 4 -> S-Adenosyl-L-homocysteine + cobalt-precorrin 5 + H+ in the cytosol. precorrin-4 C11-methyltransferase (EC 2.1.1.133), encoded by HMPREF0731_RS21885 or HMPREF0731_RS15020. MetaNetX MNXR68568.
- cobalt-precorrin 8 <-> Cobyrinate in the cytosol. precorrin-8X methylmutase (EC 5.4.1.2), encoded by HMPREF0731_RS15045. MetaNetX MNXR82041.
- 2 S-Adenosyl-L-methionine + Coproporphyrinogen III -> 2 CO2 + 2 5-Deoxyadenosine + 2 L-methionine + Protoporphyrinogen IX in the cytosol. Oxygen Independent coproporphyrinogen-III oxidase (EC 1.3.99.22), encoded by HMPREF0731_RS07395. MetaNetX MNXR1273.
- S-Adenosyl-L-methionine + dihydrosirohydrochlorin -> S-Adenosyl-L-homocysteine + H+ + Precorrin 3 A in the cytosol. precorrin-2 C20-methyltransferase (EC 2.1.1.130), encoded by HMPREF0731_RS15040. MetaNetX MNXR4115.
- H+ + 0.5 O2 + Precorrin 3 A -> Precorrin 3B in the cytosol. Cobalamin biosynthesis protein CobG (EC 1.14.13.83), encoded by HMPREF0731_RS15050. MetaNetX MNXR84093.
- S-Adenosyl-L-methionine + Precorrin 3B -> S-Adenosyl-L-homocysteine + 3 H+ + Precorrin 4 in the cytosol. precorrin-3B C17-methyltransferase (EC 2.1.1.131), encoded by HMPREF0731_RS15035. MetaNetX MNXR4114.
- S-Adenosyl-L-methionine + Precorrin 4 -> S-Adenosyl-L-homocysteine + H+ + Precorrin 5 in the cytosol. precorrin-4 C11-methyltransferase (EC 2.1.1.133), encoded by HMPREF0731_RS21885 or HMPREF0731_RS15020. MetaNetX MNXR4113.
- H+ + Precorrin 8 -> Hydrogenobyrinate in the cytosol. precorrin-8X methylmutase (EC 5.4.1.2), encoded by HMPREF0731_RS15045. MetaNetX MNXR83577.
- N1-(5-Phospho-alpha-D-ribosyl)-5,6-dimethylbenzimidazole + H2O -> phosphate + N1-(alpha-D-ribosyl)-5,6-dimethylbenzimidazole in the cytosol. alpha-ribazole 5-phosphate phosphatase (EC 3.1.3.-), encoded by HMPREF0731_RS09010. MetaNetX MNXR4671.

Genes: HMPREF0731_RS15080, HMPREF0731_RS15110, HMPREF0731_RS15090, HMPREF0731_RS15000, HMPREF0731_RS15085, HMPREF0731_RS09050, HMPREF0731_RS09055, HMPREF0731_RS15040, HMPREF0731_RS15035, HMPREF0731_RS21885, HMPREF0731_RS15020, HMPREF0731_RS15045, HMPREF0731_RS07395, HMPREF0731_RS19175, HMPREF0731_RS15050, HMPREF0731_RS09010

Subsystem: Vitamin B12 metabolism